Exchange and demand reactions in Xenorhabdus nematophila AN6 1
Subsystem of EMBL GEMs Xenorhabdus nematophila AN6 1, a genome-scale metabolic model of Xenorhabdus nematophila AN6 1. It holds 292 reactions.

Boundary reactions, extracellular space, both ways: (R)-Propane-1,2-diol; (S)-Propane-1,2-diol; D-Glucose; H2O; 1,4-alpha-D-glucan; 2',3'-Cyclic AMP; 2',3'-Cyclic CMP; 2',3'-Cyclic GMP; 2',3'-Cyclic UMP; Meso-2,6-Diaminoheptanedioate; H+; 2-Phosphoglycolate; D-Glycerate 2-phosphate; 3,4-Dihydroxyphenylacetaldehyde; L-Leucine; 3'-AMP; 3'-cmp; 3'-GMP; 3 Hydroxyphenylacetic acid; 3-Hydroxypropanoate; L-alanine-D-glutamate-meso-2,6-diaminoheptanedioate; 3-Phospho-D-glycerate; 3'-UMP; 4-Hydroxyphenylacetaldehyde; L-Alanine; 4-Hydroxy-L-threonine; Chloride; L-alanine-D-glutamate-meso-2,6-diaminoheptanedioate-D-alanine; 5-Dehydro-D-gluconate; 5-Methylthio-D-ribose; L-Arabinose; 4-Aminobutanoate; Acetoacetate; Acetaldehyde; N-Acetyl-D-galactosamine 1-phosphate; N-Acetyl-D-glucosamine 1-phosphate; N-Acetyl-D-glucosamine; Acetate; Choline; N-Acetyl-D-mannosamine; N-Acetylmuramate; 4-Amino-4-deoxy-L-arabinose modified core oligosaccharide lipid A; Cis-Aconitate; Phosphate; O-Acetyl-L-serine; Adenosine; Inosine; Ammonium; Adenine; Agmatine; 2-Oxoglutarate; L-Malate; D-Alanyl-D-alanine; L-Asparagine; L-Cysteine; D-Alanine; L-Glutamine; Glycine; L-Serine; L-Threonine; L-Arginine; Allantoin; AMP; Cys-Gly; Maltose; Maltotriose; N-Acetyl-D-glucosamine(anhydrous)N-Acetylmuramic acid; D Arabinose; Fe3+; L-Lysine; Ornithine; L-Aspartate; L-Phenylalanine; Arsenite; Arsenate; Potassium; L-Proline; Beta-Alanine; Cellobiose; Methanol; Butyrate (n-C4:0); Benzoate; Calcium; N,N'-diacetylchitobiose; Citrate; Magnesium; Mn2+; Co2+; Zinc; Succinate; Formate; Cold adapted KDO(2)-lipid (A); CMP; CO2; Core oligosaccharide lipid A; Core oligosaccharide lipid A diphosphate; L-Carnitine; Cytosine; Cu2+; Cu+; Hydrogen cyanide; Cyanate; O2; D-Cysteine; L-Glutamate; Cytidine; Deoxyadenosine; Deoxyinosine; DAMP; Decanoate (n-C10:0); DCMP; Deoxycytidine; Dodecanoate (n-C12:0); 2-Dehydro-3-deoxy-D-gluconate; DGMP; Deoxyguanosine; Dihydroxyacetone; DIMP; D-Lactate; Dimethyl sulfide; Dimethyl sulfoxide; Dopamine; Deoxyribose; D-Serine; DTMP; DUMP; Deoxyuridine; (enterobacterial common antigen)x4 core oligosaccharide lipid A; D-Galacturonate; Hexadecanoate (n-C16:0); Hexadecenoate (n-C16:1); Octadecanoate (n-C18:0); Octadecenoate (n-C18:1); Tetradecanoate (n-C14:0); Ethanolamine; Ethanol; H2; D-Fructose 6-phosphate; Formaldehyde; Fe2+; Fe(III)dicitrate; Enterochelin; Fe-enterobactin; Ferrioxamine-B-fe; Ferrioxamine-B; Formamide; D-Fructose; D-Fructuronate; L-Fucose; Fumarate.

Boundary reactions, extracellular space, both ways: D-Glucose 1-phosphate; Sn-Glycero-3-phosphocholine; Sn-Glycero-3-phosphoethanolamine; Glycerophosphoglycerol; Sn-Glycero-3-phospho-1-inositol; Glycerophosphoserine; D-Glucose 6-phosphate; Alpha-D-Galactose 1-phosphate; D-Galactose; Beta D-Galactose; L-Galactonate; D-Galactarate; Galactitol; D-Glucosamine 6-phosphate; D-Glucosamine; GDP; Reduced glutathione; D-Gluconate; D-Glucarate; D-Glucuronate 1-phosphate; D-Glucuronate; Glycerol 3-phosphate; D-Glyceraldehyde; Glycine betaine; Glycerol 2-phosphate; (R)-Glycerate; Glycolate; Glycerol; GMP; Guanosine; Hydrogen peroxide; GTP; Guanine; Hydrogen sulfide; 3-hydroxycinnamic acid; L-Histidine; L-Homoserine; 4-Hydroxyphenylacetate; 3-(3-hydroxy-phenyl)propionate; Hypoxanthine; Hexanoate (n-C6:0); Taurine; Isocitrate; L-Idonate; L-Isoleucine; IMP; Indole; Myo-Inositol; KDO(2)-lipid IV(A); Lactose; L-alanine-D-glutamate; L-alanine-L-glutamate; KDO(2)-lipid (A); Lipoate; L-Lactate; D-Malate; Maltohexaose; Maltopentaose; Maltotetraose; D-Mannose 6-phosphate; D-Mannose; Melibiose; L-Methionine; L-Methionine Sulfoxide; L-methionine-R-sulfoxide; Molybdate; Nitrous oxide; Nicotinate; NMN; Nitrite; UMP; N Ribosylnicotinamide C11H15N2O5; Nitrate; Nitric oxide; Uridine; Oxaloacetate; Octanoate (n-C8:0); Orotate; Phenylacetaldehyde; Phenylacetic acid; Phenethylamine; (R)-Pantothenate; Propanal; Propionate (n-C3:0); Phenylpropanoate; Phosphonate; L-Prolinylglycine; O-Phospho-L-serine; Putrescine; Pyridoxamine; Pyruvate; Quinate; UDPglucose; Sulfate; L-Tryptophan; L-Tyrosine; L-Valine; Alpha-D-Ribose 5-phosphate; Raffinose; Spermidine; Thiocyanate; UDPgalactose; Urea; D-Ribose; Salmochelin-S4-Fe-III; Salmochelin-S4; D-Sorbitol; Shikimate; Sulfite; Sulfur; Sucrose; D-tartrate; Tetrathionate; Thiamin; Thymidine; Thymine; L-Threonine O-3-phosphate; Trimethylamine; Trimethylamine N-oxide; Toluene; Trehalose; Thiosulfate; Tetradecenoate (n-C14:1); Tyramine; Phosphotyrosine; UDP-N-acetyl-D-glucosamine; UDP-N-acetyl-D-galactosamine; UDP-D-glucuronate; Uracil; Xanthine; Xanthosine 5'-phosphate; Xanthosine; D-Xylose.

Boundary reactions, cytosol, leaves the system: 2-Octaprenyl-6-hydroxyphenol; P-Cresol; 4-Hydroxy-benzyl alcohol; 5'-deoxyribose; Bis-molybdopterin guanine dinucleotide; Heme O; 4-hydroxy-5-methyl-3(2H)-furanone; Lipoate (protein bound); Siroheme.